Pathway: Galactose metabolism - Mycobacterium gallinarum
KEGG pathway mgau00052
Organism: Mycobacterium gallinarum (Prokaryotes > Bacteria > Actinomycetota > Mycobacterium)
Genes are placed on KEGG's reference pathway by orthology. The organism may not use every step.
Class: Metabolism > Carbohydrate metabolism

UDP-Galf biosynthesis, UDP-Glc => UDP-Galf (module M01004, complete in this genome)
1. UDP-glucose <=> UDP-alpha-D-galactose (R00291, EC 5.1.3.2). Catalysed by UDP-glucose 4-epimerase: MGALJ_36080, MGALJ_38110, MGALJ_39360, MGALJ_50860.
2. UDP-alpha-D-galactose <=> UDP-alpha-D-galactofuranose (R00505, EC 5.4.99.9). Catalysed by UDP-galactopyranose mutase: glf (MGALJ_45250).

Further reactions
D-Galactose <=> alpha-D-Galactose (R10619, EC 5.1.3.3). Catalysed by aldose 1-epimerase: MGALJ_48950.
D-Tagatose 6-phosphate <=> D-Tagatose 1,6-bisphosphate. D-Tagatose 6-phosphate + ATP <=> D-Tagatose 1,6-bisphosphate + ADP (R03236, EC 2.7.1.11). Catalysed by 6-phosphofructokinase 2: pfkB (MGALJ_01530); ATP-dependent phosphofructokinase / diphosphate-dependent phosphofructokinase: pfkA (MGALJ_05570).
D-Tagatose 6-phosphate <=> D-Tagatose 1,6-bisphosphate. CTP + D-Tagatose 6-phosphate <=> CDP + D-Tagatose 1,6-bisphosphate (R03237, EC 2.7.1.11). Catalysed by 6-phosphofructokinase 2: pfkB.
D-Tagatose 6-phosphate <=> D-Tagatose 1,6-bisphosphate. UTP + D-Tagatose 6-phosphate <=> UDP + D-Tagatose 1,6-bisphosphate (R03238, EC 2.7.1.11). Catalysed by 6-phosphofructokinase 2: pfkB.
D-Tagatose 6-phosphate <=> D-Tagatose 1,6-bisphosphate. ITP + D-Tagatose 6-phosphate <=> IDP + D-Tagatose 1,6-bisphosphate (R03239, EC 2.7.1.11). Catalysed by 6-phosphofructokinase 2: pfkB.
alpha-D-Glucose <=> alpha-D-Glucose 6-phosphate. ATP + alpha-D-Glucose <=> ADP + alpha-D-Glucose 6-phosphate (R01786, EC 2.7.1.2). Catalysed by glucokinase: MGALJ_54280.
Sucrose => D-Glucose + D-Fructose. Sucrose + H2O <=> D-Fructose + D-Glucose (R00801, EC 3.2.1.10, 3.2.1.20). Catalysed by oligo-1,6-glucosidase: malL (MGALJ_37370); alpha-glucosidase: MGALJ_24420.
D-Glucose 1-phosphate <=> UDP-glucose. UTP + D-Glucose 1-phosphate <=> Diphosphate + UDP-glucose (R00289, EC 2.7.7.9). Catalysed by UTP--glucose-1-phosphate uridylyltransferase: MGALJ_33730.
D-Glucose 1-phosphate <=> alpha-D-Glucose 6-phosphate (R00959, EC 5.4.2.2). Catalysed by phosphoglucomutase: pgm (MGALJ_03700).

Other genes on the map
MGALJ_55070: UDP-glucose 4-epimerase

Modules complete in this genome
UDP-Galf biosynthesis, UDP-Glc => UDP-Galf (M01004)
